Phosphatidylglycerol biosynthesis in Laccaria bicolor S238N-H82

Class: Phospholipid metabolism. Proteins placed by automatic annotation (unreviewed entries).

Sub-pathway: phosphatidylglycerol from CDP-diacylglycerol
Step 1 of 2: CDP-diacylglycerol--glycerol-3-phosphate 1-phosphatidyltransferase (EC 2.7.8.5). Genes: LACBIDRAFT_318009 (B0D5R5)
  a CDP-1,2-diacyl-sn-glycerol + sn-glycerol 3-phosphate = a 1,2-diacyl-sn-glycero-3-phospho-(1'-sn-glycero-3'-phosphate) + CMP + H(+) [RHEA:12593]
